Organism: Tarenaya hassleriana
Source: MapMan bin assignment (PLAZA 5.0)

Hydroxy-tetrahydrodihydrodipicolinate synthase (2):
THA.LOC104817253 THA.LOC104801992

Hydroxy-tetrahydrodihydrodipicolinate reductase (1):
THA.LOC104804380

LL-diaminopimelate aminotransferase (1):
THA.LOC104807195

Diaminopimelate epimerase (1):
THA.LOC104806587

Diaminopimelate decarboxylase (1):
THA.LOC104799162

MapMan bin: Amino acid metabolism > biosynthesis > aspartate family > aspartate-derived amino acids > lysine
Identifier: 4.1.2.2.3
Parent bin: Amino acid metabolism > biosynthesis > aspartate family > aspartate-derived amino acids
Child terms with annotated genes: Amino acid metabolism > biosynthesis > aspartate family > aspartate-derived amino acids > lysine > hydroxy-tetrahydrodihydrodipicolinate synthase (2); Amino acid metabolism > biosynthesis > aspartate family > aspartate-derived amino acids > lysine > hydroxy-tetrahydrodihydrodipicolinate reductase (1); Amino acid metabolism > biosynthesis > aspartate family > aspartate-derived amino acids > lysine > LL-diaminopimelate aminotransferase (1); Amino acid metabolism > biosynthesis > aspartate family > aspartate-derived amino acids > lysine > diaminopimelate epimerase (1); Amino acid metabolism > biosynthesis > aspartate family > aspartate-derived amino acids > lysine > diaminopimelate decarboxylase (1)
